Arginine and proline metabolism in Alloscardovia macacae UMA81212
Subsystem of EMBL GEMs Alloscardovia macacae UMA81212, a genome-scale metabolic model of Alloscardovia macacae UMA81212. It holds 18 reactions and 13 genes.
The model file names no subsystems; reactions are grouped by the subsystem or pathway that their identifiers have in BiGG, VMH, KEGG or MetaCyc, so a group may be only a fragment of its pathway.

reaction | equation | compartment | EC | gene rule | PMID
ABTA: 4-aminobutyrate transaminase | 4-Aminobutanoate + 2-Oxoglutarate → L-Glutamate + Succinic semialdehyde | cytosol | 2.6.1.19 | WP_086105961.1 | -
ACGS: N-acetylglutamate synthase | Acetyl-CoA + L-Glutamate → N-Acetyl-L-glutamate + Coenzyme A + H+ | cytosol | 2.3.1.1 | WP_086105963.1 | -
ACGK: Acetylglutamate kinase | N-Acetyl-L-glutamate + ATP → N-Acetyl-L-glutamyl 5-phosphate + ADP | cytosol | 2.7.2.8 | WP_086105962.1 | -
AGPR: N-acetyl-g-glutamyl-phosphate reductase | N-Acetyl-L-glutamate 5-semialdehyde + Nicotinamide adenine dinucleotide phosphate + Phosphate ⇌ N-Acetyl-L-glutamyl 5-phosphate + H+ + Nicotinamide adenine dinucleotide phosphate - reduced | cytosol | 1.2.1.38 | WP_086105964.1 | -
ACOTA: Acetylornithine transaminase | N2-Acetyl-L-ornithine + 2-Oxoglutarate ⇌ N-Acetyl-L-glutamate 5-semialdehyde + L-Glutamate | cytosol | 2.6.1.11 | WP_086105961.1 | -
NACODA: N-acetylornithine deacetylase | N-Acetyl-L-glutamate 5-semialdehyde + H2O → Acetate + L-Glutamate 5-semialdehyde | cytosol | - | - | -
G5SADs: L-glutamate 5-semialdehyde dehydratase (spontaneous) | L-Glutamate 5-semialdehyde → 1-Pyrroline-5-carboxylate + H+ + H2O | cytosol | - | none (spontaneous) | -
P5CR: Pyrroline-5-carboxylate reductase | 1-Pyrroline-5-carboxylate + 2 H+ + Nicotinamide adenine dinucleotide phosphate - reduced → Nicotinamide adenine dinucleotide phosphate + L-Proline | cytosol | 1.5.1.2 | WP_086106216.1 | -
GLU5K: Glutamate 5-kinase | ATP + L-Glutamate → ADP + L-Glutamate 5-phosphate | cytosol | 2.7.2.11 | WP_086106790.1 | -
G5SD: Glutamate-5-semialdehyde dehydrogenase | L-Glutamate 5-phosphate + H+ + Nicotinamide adenine dinucleotide phosphate - reduced → L-Glutamate 5-semialdehyde + Nicotinamide adenine dinucleotide phosphate + Phosphate | cytosol | 1.2.1.41 | WP_086105949.1 | -
G5SD2: Glutamate 5 semialdehyde dehydrogenase | L-Glutamate 5-phosphate + H+ + Nicotinamide adenine dinucleotide - reduced → L-Glutamate 5-semialdehyde + Nicotinamide adenine dinucleotide + Phosphate | cytosol | 1.2.1.41 | WP_086105949.1 | -
SSALx: Succinate-semialdehyde dehydrogenase (NAD) | H2O + Nicotinamide adenine dinucleotide + Succinic semialdehyde → 2 H+ + Nicotinamide adenine dinucleotide - reduced + Succinate | cytosol | 1.2.1.24 | WP_086106069.1 | -
ACODA: Acetylornithine deacetylase | N2-Acetyl-L-ornithine + H2O → Acetate + Ornithine | cytosol | 3.5.1.16 | - | -
OCBT: Ornithine carbamoyltransferase | Carbamoyl phosphate + Ornithine ⇌ L-Citrulline + H+ + Phosphate | cytosol | 2.1.3.3 | WP_086105960.1 | -
ARGSS: Argininosuccinate synthase | L-Aspartate + ATP + L-Citrulline → AMP + N(omega)-(L-Arginino)succinate + H+ + Diphosphate | cytosol | 6.3.4.5 | WP_086105958.1 | -
ARGSL: Argininosuccinate lyase | N(omega)-(L-Arginino)succinate ⇌ L-Arginine + Fumarate | cytosol | 4.3.2.1 | WP_086105957.1 | -
ORNTA: Ornithine transaminase | 2-Oxoglutarate + Ornithine → L-Glutamate + L-Glutamate 5-semialdehyde | cytosol | 2.6.1.13 | WP_086105961.1 | -
CBPS: Carbamoyl-phosphate synthase (glutamine-hydrolysing) | 2 ATP + L-Glutamine + H2O + Bicarbonate → 2 ADP + Carbamoyl phosphate + L-Glutamate + 2 H+ + Phosphate | cytosol | 6.3.5.5 | WP_086106036.1 or WP_086106037.1 | -

Genes: WP_086105961.1, WP_086105962.1, WP_086105963.1, WP_086105964.1, WP_086105957.1, WP_086105958.1, WP_086106036.1, WP_086106037.1, WP_086105949.1, WP_086106790.1, WP_086105960.1, WP_086106216.1, WP_086106069.1